A KEGG organism pathway
Organism: Bos mutus (wild yak) (Eukaryotes > Animals > Mammals > Artiodactyla)
The steps and any description are KEGG's general ones. This genome's genes are matched to them by orthology.

## Interactions and regulation (reference wiring, genes placed by orthology)
  Key: -> activation, -| inhibition, => induced expression, =| repressed expression, --- binding, -+- dissociation, ..> indirect effect, -/- lost interaction, ... state change.
  TNF => VCAM1/102271748 [VCAM1]; SELE; 102271416 [ICAM1]/102278214 [ICAM1]/102288402 [ICAM1]
  FASLG -> FAS (binding/association)
  TLR9 -> MYD88
  THOP1 -| KNG1
  IFNG => 102271416 [ICAM1]/102278214 [ICAM1]/102288402 [ICAM1]; IDO1/IDO2
  F2RL1 -> GNAQ
  GNAQ -> PLCB4 group (PLCB4, PLCB1, PLCB3, PLCB2) (indirect effect)
  PLCB4 group -> PRKCA/PRKCB/PRKCG (indirect effect) via Calcium cation

## Genes
  IDO1 (102264395): indoleamine 2,3-dioxygenase 1 [K00463; EC 1.13.11.52]
  IDO2 (102267516): indoleamine 2,3-dioxygenase 2 [K00463; EC 1.13.11.52]
  THOP1 (102265369): thimet oligopeptidase 1 [K01392; EC 3.4.24.15]
  PRKCA (102278724): protein kinase C alpha type isoform X1 [K02677; EC 2.7.11.13]
  TNF (102277911): tumor necrosis factor isoform X1 [K03156]
  KNG1 (102270660): kininogen-1 isoform X2 [K03898]
  F2RL1 (102271773): proteinase-activated receptor 2 [K04234]
  FASLG (102281889): tumor necrosis factor ligand superfamily member 6 [K04389]
  FAS (102273906): tumor necrosis factor receptor superfamily member 6 isoform X1 [K04390]
  IL1B (102282890): interleukin-1 beta [K04519]
  GNAQ (102287414): G protein subunit alpha q [K04634]
  IFNG (102267095): interferon gamma [K04687]
  MYD88 (102279944): myeloid differentiation primary response protein MyD88 isoform X1 [K04729]
  IL6 (102287919): interleukin-6 [K05405]
  IL12A (102276398): interleukin-12 subunit alpha [K05406]
  IL12B (102283689): interleukin-12 subunit beta [K05425]
  IL10 (102270457): interleukin-10 [K05443]
  IL18 (102281355): interleukin 18 [K05482]
  PLCB4 (102264989): 1-phosphatidylinositol 4,5-bisphosphate phosphodiesterase beta-4 isoform X1 [K05858; EC 3.1.4.11]
  PLCB1 (102273347): 1-phosphatidylinositol 4,5-bisphosphate phosphodiesterase beta-1 isoform X1 [K05858; EC 3.1.4.11]
  PLCB3 (102276260): 1-phosphatidylinositol 4,5-bisphosphate phosphodiesterase beta-3 isoform X1 [K05858; EC 3.1.4.11]
  PLCB2 (102278948): LOW QUALITY PROTEIN: 1-phosphatidylinositol 4,5-bisphosphate phosphodiesterase beta-2 [K05858; EC 3.1.4.11]
  LAMA4 (102282139): laminin subunit alpha-4 isoform X1 [K06241]
  102271416: intercellular adhesion molecule 1-like [K06490]
  102278214: intercellular adhesion molecule 1-like [K06490]
  102288402: intercellular adhesion molecule 1-like [K06490]
  SELE (102272886): E-selectin [K06494]
  102271748: vascular cell adhesion protein 1 [K06527]
  VCAM1 (102272413): LOW QUALITY PROTEIN: vascular cell adhesion protein 1 [K06527]
  102268126: tyrosine-protein phosphatase non-receptor type substrate 1 [K06856]
  102283173: Ig heavy chain V region PJ14 [K06856]
  APOA1 (102285163): apolipoprotein A1 [K08757]
  APOA1 (106700899): apolipoprotein A-I [K08757]
  TLR9 (106700928): toll-like receptor 9 [K10161]
  NPPA (102287668): natriuretic peptide A [K12334]
  102268919: hemoglobin subunit alpha-1 [K13822]
  102267004: hemoglobin fetal subunit beta [K13823]
  102278388: hemoglobin subunit beta-like [K13823]
  102279228: hemoglobin subunit beta [K13823]
  102280071: hemoglobin subunit beta-like [K13823]
  PRKCB (102274116): protein kinase C beta type isoform X1 [K19662; EC 2.7.11.13]
  PRKCG (102265831): protein kinase C gamma type [K19663; EC 2.7.11.13]

Name of this pathway: African trypanosomiasis - Bos mutus (wild yak)
KEGG pathway bom05143
Class: Human Diseases > Infectious disease: parasitic
